Organism: Mobiluncus curtisii ATCC 43063. Proteins placed by automatic annotation (unreviewed entries).

Member: glucosamine-1-phosphate N-acetyltransferase (EC 2.3.1.157); UDP-N-acetylglucosamine diphosphorylase (EC 2.7.7.23). Genes: glmU (HMPREF0573_10460, D6ZJ80)
  alpha-D-glucosamine 1-phosphate + acetyl-CoA = N-acetyl-alpha-D-glucosamine 1-phosphate + CoA + H(+) [RHEA:13725]
  N-acetyl-alpha-D-glucosamine 1-phosphate + UTP + H(+) = UDP-N-acetyl-alpha-D-glucosamine + diphosphate [RHEA:13509]

Pathway: LPS lipid A biosynthesis (bacterial outer membrane biogenesis) in Mobiluncus curtisii ATCC 43063.
